# Clec14a
Organism: Mus musculus (translated from human by orthology)
Identifier: Q8VCP9
Protein name: C-type lectin domain family 14 member A

Regulation collected from pathway and interaction resources:
1. Ager (Advanced glycation end product-specific receptor) acts on Clec14a [Cellinker; PMID 32589946]
2. Il20ra (Interleukin-20 receptor subunit alpha) acts on Clec14a [Cellinker; PMID 32589946]
3. Mmrn2 (Multimerin-2) acts on Clec14a [ICELLNET, connectomeDB2020; PMID 28671670]
4. Ncam1 acts on Clec14a [Cellinker; PMID 32589946]